Glutathione metabolism in Lentibacter algarum

Class: Sulfur metabolism. Proteins placed by automatic annotation (unreviewed entries).

Member: gamma-glutamyltransferase (EC 2.3.2.2); glutathione gamma-glutamate hydrolase (EC 3.4.19.13). Genes: SAMN05444486_101156 (A0A1H3H1I3)
  an N-terminal (5-L-glutamyl)-[peptide] + an alpha-amino acid = 5-L-glutamyl amino acid + an N-terminal L-alpha-aminoacyl-[peptide] [RHEA:23904]
  an S-substituted glutathione + H2O = an S-substituted L-cysteinylglycine + L-glutamate [RHEA:59468]
  glutathione + H2O = L-cysteinylglycine + L-glutamate [RHEA:28807]
